L-isoleucine biosynthesis in Thermodesulfobacterium geofontis OPF15

Class: Amino-acid biosynthesis. Proteins placed by automatic annotation (unreviewed entries).

Sub-pathway: 2-oxobutanoate from pyruvate
Step 1 of 3: (R)-citramalate synthase (EC 2.3.3.21). Genes: TOPB45_0723 (F8C558)
  pyruvate + acetyl-CoA + H2O = (3R)-citramalate + CoA + H(+) [RHEA:19045]

Sub-pathway: L-isoleucine from 2-oxobutanoate
Step 1 of 4: acetolactate synthase (EC 2.2.1.6). Genes: TOPB45_1398 (F8C2Y8), TOPB45_1399 (F8C2Y9)
  2 pyruvate + H(+) = (2S)-2-acetolactate + CO2 [RHEA:25249]
Step 2 of 4: ketol-acid reductoisomerase (NADP(+)) (EC 1.1.1.86); ketol-acid reductoisomerase [NAD(P)(+)] (EC 1.1.1.383). Genes: ilvC (TOPB45_0663, F8C4Y1)
  (2R)-2,3-dihydroxy-3-methylbutanoate + NADP(+) = (2S)-2-acetolactate + NADPH + H(+) [RHEA:22068]
  (2R,3R)-2,3-dihydroxy-3-methylpentanoate + NADP(+) = (S)-2-ethyl-2-hydroxy-3-oxobutanoate + NADPH + H(+) [RHEA:13493]
Step 3 of 4: dihydroxy-acid dehydratase (EC 4.2.1.9). Genes: ilvD (TOPB45_0036, F8C201)
  (2R,3R)-2,3-dihydroxy-3-methylpentanoate = (S)-3-methyl-2-oxopentanoate + H2O [RHEA:27694]
  (2R)-2,3-dihydroxy-3-methylbutanoate = 3-methyl-2-oxobutanoate + H2O [RHEA:24809]
Step 4 of 4: branched-chain-amino-acid transaminase (EC 2.6.1.42). Genes: TOPB45_0503 (F8C4A4)
  L-isoleucine + 2-oxoglutarate = (S)-3-methyl-2-oxopentanoate + L-glutamate [RHEA:24801]
  L-leucine + 2-oxoglutarate = 4-methyl-2-oxopentanoate + L-glutamate [RHEA:18321]
  L-valine + 2-oxoglutarate = 3-methyl-2-oxobutanoate + L-glutamate [RHEA:24813]
